A KEGG organism pathway
Organism: Trachymyrmex cornetzi (Eukaryotes > Animals > Insects > Hymenoptera)
The steps and any description are KEGG's general ones. This genome's genes are matched to them by orthology.
Only part of this genome's gene assignments is listed here.

Reaction sequence 1 (genes listed for only part of it):
Step 1: L-Lysine => N6-(L-1,3-Dicarboxypropyl)-L-lysine. N6-(L-1,3-Dicarboxypropyl)-L-lysine + NADP+ + H2O <=> L-Lysine + 2-Oxoglutarate + NADPH + H+ (R00716, EC 1.5.1.8). Catalysed by alpha-aminoadipic semialdehyde synthase: LKRSDH (108765433).
Step 2: N6-(L-1,3-Dicarboxypropyl)-L-lysine <=> L-2-Aminoadipate 6-semialdehyde. N6-(L-1,3-Dicarboxypropyl)-L-lysine + NAD+ + H2O <=> L-Glutamate + L-2-Aminoadipate 6-semialdehyde + NADH + H+ (R02313, EC 1.5.1.9). Catalysed by alpha-aminoadipic semialdehyde synthase: LKRSDH.
Step 3: L-2-Aminoadipate 6-semialdehyde => L-2-Aminoadipate. L-2-Aminoadipate 6-semialdehyde + NAD+ + H2O <=> L-2-Aminoadipate + NADH + H+ (R03102, EC 1.2.1.31). Catalysed by aldehyde dehydrogenase family 7 member A1: Aldh7A1 (108763061). Alternatively: L-2-Aminoadipate 6-semialdehyde + NADP+ + H2O <=> L-2-Aminoadipate + NADPH + H+ (R03103, EC 1.2.1.31). Catalysed by aldehyde dehydrogenase family 7 member A1: Aldh7A1.
Step 4: L-2-Aminoadipate <=> 2-Oxoadipate. Reaction R01939.
Step 5: 2-Oxoadipate + Enzyme N6-(lipoyl)lysine => [Dihydrolipoyllysine-residue succinyltransferase] S-glutaryldihydrolipoyllysine. 2-Oxoadipate + Enzyme N6-(lipoyl)lysine <=> [Dihydrolipoyllysine-residue succinyltransferase] S-glutaryldihydrolipoyllysine + CO2 (R01940, EC 1.2.4.-). Catalysed by 2-oxoadipate dehydrogenase E1 component: 108771108. Alternatively: 2-Oxoadipate + Thiamin diphosphate <=> 4-Carboxy-1-hydroxybutyryl-ThPP + CO2 (R13166, EC 1.2.4.-). Catalysed by 2-oxoadipate dehydrogenase E1 component: 108771108. Then: 4-Carboxy-1-hydroxybutyryl-ThPP + Enzyme N6-(lipoyl)lysine <=> [Dihydrolipoyllysine-residue succinyltransferase] S-glutaryldihydrolipoyllysine + Thiamin diphosphate (R13167, EC 1.2.4.-). Catalysed by 2-oxoadipate dehydrogenase E1 component: 108771108.
Step 6: [Dihydrolipoyllysine-residue succinyltransferase] S-glutaryldihydrolipoyllysine => Glutaryl-CoA. Glutaryl-CoA + Enzyme N6-(dihydrolipoyl)lysine <=> CoA + [Dihydrolipoyllysine-residue succinyltransferase] S-glutaryldihydrolipoyllysine (R02571, EC 2.3.1.61). Catalysed by 2-oxoglutarate dehydrogenase E2 component (dihydrolipoamide succinyltransferase): 108761466.
* Alternative to steps 5-6: 2-Oxoadipate => Glutaryl-CoA. 2-Oxoadipate + CoA + NAD+ <=> Glutaryl-CoA + CO2 + NADH + H+ (R01933, EC 1.2.1.-). Catalysed by dihydrolipoyl dehydrogenase: 108758366; 2-oxoglutarate dehydrogenase E2 component (dihydrolipoamide succinyltransferase): 108761466; 2-oxoadipate dehydrogenase E1 component: 108771108.
Step 7: New starting compound: Enzyme N6-(dihydrolipoyl)lysine => Enzyme N6-(lipoyl)lysine. Enzyme N6-(dihydrolipoyl)lysine + NAD+ <=> Enzyme N6-(lipoyl)lysine + NADH + H+ (R07618, EC 1.8.1.4). Catalysed by dihydrolipoyl dehydrogenase: 108758366.
Step 8: From the product of step 6: Glutaryl-CoA => Crotonoyl-CoA. Glutaryl-CoA + Electron-transferring flavoprotein <=> Crotonoyl-CoA + Reduced electron-transferring flavoprotein + CO2 (R02488, EC 1.3.8.6). Catalysed by glutaryl-CoA dehydrogenase: 108758033.
Step 9: Crotonoyl-CoA => (S)-3-Hydroxybutanoyl-CoA. (S)-3-Hydroxybutanoyl-CoA <=> Crotonoyl-CoA + H2O (R03026, EC 4.2.1.17). Catalysed by enoyl-CoA hydratase: Echs1 (108767876); enoyl-CoA hydratase / long-chain 3-hydroxyacyl-CoA dehydrogenase: Mtpalpha (108764653).
Step 10: (S)-3-Hydroxybutanoyl-CoA <=> Acetoacetyl-CoA. Reaction R01975.

Further reactions:
* Protein lysine => Procollagen 5-hydroxy-L-lysine. Protein lysine + 2-Oxoglutarate + Oxygen <=> Procollagen 5-hydroxy-L-lysine + Succinate + CO2 (R03376, EC 1.14.11.4). Catalysed by procollagen-lysine,2-oxoglutarate 5-dioxygenase, invertebrate: Plod (108761694).
* Procollagen 5-hydroxy-L-lysine => 5-(D-Galactosyloxy)-L-lysine-procollagen. UDP-alpha-D-galactose + Procollagen 5-hydroxy-L-lysine <=> UDP + 5-(D-Galactosyloxy)-L-lysine-procollagen (R03380, EC 2.4.1.50). Catalysed by collagen beta-1,O-galactosyltransferase: 108770866.
* L-Hydroxylysine => 5-Phosphooxy-L-lysine. GTP + L-Hydroxylysine <=> GDP + 5-Phosphooxy-L-lysine (R03378, EC 2.7.1.81). Catalysed by hydroxylysine kinase: 108768978.
* Protein lysine => Protein N6-methyl-L-lysine. Protein lysine + S-Adenosyl-L-methionine <=> Protein N6-methyl-L-lysine + S-Adenosyl-L-homocysteine (R03875, EC 2.1.1.354, 2.1.1.355, 2.1.1.356, 2.1.1.357, 2.1.1.359, 2.1.1.360, 2.1.1.361, 2.1.1.367, 2.1.1.60). Catalysed by [histone H3]-lysine9 N-methyltransferase (ecotropic virus integration site 1 protein): 108759590; [histone H3]-lysine4 N-trimethyltransferase ASH1L: ash1 (108760541); [histone H3]-lysine4 N-trimethyltransferase MLL1: trx (108764384); [histone H3]-lysine4 N-trimethyltransferase MLL3: 108758475; [histone H3]-lysine4 N-trimethyltransferase MLL5: upSET (108757464); [histone H3]-lysine9 N-trimethyltransferase SUV39H: 108757853; [histone H3]-lysine9 N-trimethyltransferase EHMT: G9a (108771145); [histone H3]-lysine4 N-trimethyltransferase SETD1: Set1 (108765124); [histone H3]-lysine36 N-trimethyltransferase: Set2 (108768702); [histone H3]-lysine36 N-dimethyltransferase NSD2: NSD (108761443); [histone H3]-lysine4/36 N-trimethyltransferase SMYD: Smyd3 (108762660); [histone H3]-lysine79 N-trimethyltransferase: gpp (108768256); [histone H4]-lysine20 N-methyltransferase SETD8: Set8 (108768764); [histone H3]-lysine27 N-trimethyltransferase EZH2: E(z) (108768549); calmodulin-lysine N-methyltransferase: 108762249.
* Protein N6-methyl-L-lysine => Protein N6,N6-dimethyl-L-lysine. S-Adenosyl-L-methionine + Protein N6-methyl-L-lysine <=> S-Adenosyl-L-homocysteine + Protein N6,N6-dimethyl-L-lysine (R04866, EC 2.1.1.354, 2.1.1.355, 2.1.1.356, 2.1.1.357, 2.1.1.359, 2.1.1.360, 2.1.1.362, 2.1.1.60). Catalysed by [histone H3]-lysine4 N-trimethyltransferase ASH1L: ash1; [histone H3]-lysine4 N-trimethyltransferase MLL1: trx; [histone H3]-lysine4 N-trimethyltransferase MLL3: 108758475; [histone H3]-lysine4 N-trimethyltransferase MLL5: upSET; [histone H3]-lysine9 N-trimethyltransferase SUV39H: 108757853; [histone H3]-lysine9 N-trimethyltransferase EHMT: G9a; [histone H3]-lysine4 N-trimethyltransferase SETD1: Set1; [histone H3]-lysine36 N-trimethyltransferase: Set2; [histone H3]-lysine36 N-dimethyltransferase NSD2: NSD; [histone H3]-lysine4/36 N-trimethyltransferase SMYD: Smyd3; [histone H3]-lysine79 N-trimethyltransferase: gpp; [histone H4]-N-methyl-L-lysine20 N-methyltransferase: Hmt4-20 (108762953); [histone H3]-lysine27 N-trimethyltransferase EZH2: E(z); calmodulin-lysine N-methyltransferase: 108762249.
* Protein N6,N6-dimethyl-L-lysine => Protein N6,N6,N6-trimethyl-L-lysine. S-Adenosyl-L-methionine + Protein N6,N6-dimethyl-L-lysine <=> S-Adenosyl-L-homocysteine + Protein N6,N6,N6-trimethyl-L-lysine (R04867, EC 2.1.1.354, 2.1.1.355, 2.1.1.356, 2.1.1.359, 2.1.1.360, 2.1.1.366, 2.1.1.60). Catalysed by [histone H3]-lysine4 N-trimethyltransferase ASH1L: ash1; [histone H3]-lysine4 N-trimethyltransferase MLL1: trx; [histone H3]-lysine4 N-trimethyltransferase MLL3: 108758475; [histone H3]-lysine4 N-trimethyltransferase MLL5: upSET; [histone H3]-lysine9 N-trimethyltransferase SUV39H: 108757853; [histone H3]-lysine9 N-trimethyltransferase EHMT: G9a; [histone H3]-N6,N6-dimethyl-lysine9 N-methyltransferase: egg (108766551); [histone H3]-lysine4 N-trimethyltransferase SETD1: Set1; [histone H3]-lysine36 N-trimethyltransferase: Set2; [histone H3]-lysine36 N-dimethyltransferase NSD2: NSD; [histone H3]-lysine4/36 N-trimethyltransferase SMYD: Smyd3; [histone H3]-lysine79 N-trimethyltransferase: gpp; [histone H3]-lysine27 N-trimethyltransferase EZH2: E(z); calmodulin-lysine N-methyltransferase: 108762249.
* 4-Trimethylammoniobutanal => 4-Trimethylammoniobutanoate. 4-Trimethylammoniobutanal + NAD+ + H2O <=> 4-Trimethylammoniobutanoate + NADH + H+ (R03283, EC 1.2.1.3). Catalysed by aldehyde dehydrogenase family 7 member A1: Aldh7A1.

The pathway described above: Lysine degradation - Trachymyrmex cornetzi
KEGG pathway tcz00310
Class: Metabolism > Amino acid metabolism
